Pentose phosphate pathway in Rubrobacter marinus

Class: Carbohydrate degradation. Proteins placed by automatic annotation (unreviewed entries).

Sub-pathway: D-ribose 5-phosphate from D-ribulose 5-phosphate (non-oxidative stage)
Step 1 of 1: ribose-5-phosphate isomerase (EC 5.3.1.6). Genes: rpiA (GBA65_15785, A0A6G8PZW8)
  aldehydo-D-ribose 5-phosphate = D-ribulose 5-phosphate [RHEA:14657]

Sub-pathway: D-glyceraldehyde 3-phosphate and beta-D-fructose 6-phosphate from D-ribose 5-phosphate and D-xylulose 5-phosphate (non-oxidative stage)
Step 2 of 3: transaldolase (EC 2.2.1.2). Genes: tal (GBA65_20825, A0A6G8Q2K7)
  D-sedoheptulose 7-phosphate + D-glyceraldehyde 3-phosphate = D-erythrose 4-phosphate + beta-D-fructose 6-phosphate [RHEA:17053]

Sub-pathway: D-ribulose 5-phosphate from D-glucose 6-phosphate (oxidative stage)
Step 1 of 3: glucose-6-phosphate dehydrogenase (NADP(+)) (EC 1.1.1.49); glucose-6-phosphate dehydrogenase [NAD(P)(+)] (EC 1.1.1.363). Genes: zwf (GBA65_01685, A0A6G8PU10), zwf (GBA65_20815, A0A6G8Q397)
  D-glucose 6-phosphate + NADP(+) = 6-phospho-D-glucono-1,5-lactone + NADPH + H(+) [RHEA:15841]
Step 2 of 3: 6-phosphogluconolactonase (EC 3.1.1.31). Genes: pgl (GBA65_20805, A0A6G8Q236)
  6-phospho-D-glucono-1,5-lactone + H2O = 6-phospho-D-gluconate + H(+) [RHEA:12556]
